One subsystem of Path2Models BMID000000141690, a genome-scale metabolic model of Photorhabdus luminescens subsp. laumondii (strain TT01): 3 reactions and 1 gene.
The model assigns no subsystems; reactions are grouped by the KEGG pathway of their KEGG reaction, so a group may be only a fragment of its pathway. Arrows are two-way because the pipeline did not curate directions.

1. R08042, EC 1.-.-.-
   H2O + 2-hydroxylamino-4,6-dinitrotoluene + 2 NAD(+) <=> 2 H(+) + 2 NADH(2-) + 2,4,6-trinitrotoluene  (intracellular)
   Genes: plu1526

2. R08017, EC 1.-.-.-
   2 H(+) + 2 NADH(2-) + 2,4,6-trinitrotoluene <=> 4-hydroxylamino-2,6-dinitrotoluene + H2O + 2 NAD(+)  (intracellular)
   Genes: plu1526

3. R08014, EC 1.-.-.-, 1.7.1.-
   2 H(+) + 2,4,6-trinitrotoluene + 2 NADPH <=> 4-hydroxylamino-2,6-dinitrotoluene + H2O + 2 NADP(+)  (intracellular)
   Genes: plu1526

Subsystem: Nitrotoluene degradation